EMBL GEMs Mycobacterium palustre DSM 44572: Transport, extracellular
Organism: Mycobacterium palustre DSM 44572
35 reactions and 16 genes.
The model file names no subsystems; reactions are grouped by the subsystem or pathway that their identifiers have in BiGG, VMH, KEGG or MetaCyc, so a group may be only a fragment of its pathway.

1. 4 aminobutyrate reversible transport in via proton symport
   4-Aminobutanoate [extracellular space] + H+ [extracellular space] <=> 4-Aminobutanoate [cytosol] + H+ [cytosol]
   Genes: WP_085076912.1

2. Acetoacetate transport via proton symport
   Acetoacetate [extracellular space] + H+ [extracellular space] <=> Acetoacetate [cytosol] + H+ [cytosol]
   Genes: WP_085078483.1

3. Acetaldehyde reversible transport
   Acetaldehyde [extracellular space] <=> Acetaldehyde [cytosol]
   Genes: none (spontaneous)

4. L arganine reversible transport via proton symport
   L-Arginine [extracellular space] + H+ [extracellular space] => L-Arginine [cytosol] + H+ [cytosol]
   Genes: WP_085080304.1

5. ARGtiDF
   L-Arginine [extracellular space] <=> L-Arginine [cytosol]
   Genes: WP_085080098.1

6. Butyrate transport via proton symport, reversible
   Butyrate (n-C4:0) [extracellular space] + H+ [extracellular space] <=> Butyrate (n-C4:0) [cytosol] + H+ [cytosol]
   Genes: WP_085078483.1

7. Benzoate transport (diffusion)
   Benzoate [extracellular space] <=> Benzoate [cytosol]
   Genes: none (spontaneous)

8. CAATPS
   ATP [cytosol] + 2 Calcium [cytosol] + H2O [cytosol] => ADP [cytosol] + Phosphate [cytosol] + 2 Calcium [extracellular space] + H+ [extracellular space]
   Genes: WP_085080538.1

9. Lysine/Cadaverine antiporter
   1,5-Diaminopentane [cytosol] + H+ [extracellular space] + L-Lysine [extracellular space] => H+ [cytosol] + L-Lysine [cytosol] + 1,5-Diaminopentane [extracellular space]

10. LYStiDF
   L-Lysine [extracellular space] <=> L-Lysine [cytosol]
   Genes: WP_085080098.1

11. CO2 transporter via diffusion
   CO2 [extracellular space] <=> CO2 [cytosol]
   Genes: none (spontaneous)

12. CO transporter via diffusion
   Carbon monoxide [cytosol] <=> Carbon monoxide [extracellular space]

13. Deoxyadenosine transport in via proton symport
   Deoxyadenosine [extracellular space] + H+ [extracellular space] => Deoxyadenosine [cytosol] + H+ [cytosol]
   Genes: WP_085080553.1

14. D lactate transport via proton symport
   H+ [extracellular space] + D-Lactate [extracellular space] <=> H+ [cytosol] + D-Lactate [cytosol]
   Genes: WP_085078018.1

15. Ethanolamine transport via diffusion  extracellular
   Ethanolamine [extracellular space] <=> Ethanolamine [cytosol]

16. Formate transport via diffusion
   Formate [extracellular space] <=> Formate [cytosol]
   Genes: WP_085079571.1

17. Glyceraldehyde facilitated diffusion
   D-Glyceraldehyde [extracellular space] <=> D-Glyceraldehyde [cytosol]

18. Glycolate transport via proton symport, reversible
   Glycolate [extracellular space] + H+ [extracellular space] <=> Glycolate [cytosol] + H+ [cytosol]
   Genes: WP_085078018.1

19. Glycerol transport via channel
   Glycerol [cytosol] <=> Glycerol [extracellular space]

20. Glycine reversible transport via proton symport
   Glycine [extracellular space] + H+ [extracellular space] <=> Glycine [cytosol] + H+ [cytosol]
   Genes: WP_085078468.1

21. Guanosine transport in via proton symport
   Guanosine [extracellular space] + H+ [extracellular space] => Guanosine [cytosol] + H+ [cytosol]
   Genes: WP_085080553.1

22. H2O transport via diffusion
   H2O [extracellular space] <=> H2O [cytosol]
   Genes: none (spontaneous)

23. H2St
   Hydrogen sulfide [extracellular space] <=> Hydrogen sulfide [cytosol]
   Genes: none (spontaneous)

24. Potassium reversible transport  via proton symport
   H+ [extracellular space] + Potassium [extracellular space] => H+ [cytosol] + Potassium [cytosol]
   Genes: WP_085081363.1

25. Lactose transport via proton symport
   H+ [extracellular space] + Lactose [extracellular space] <=> H+ [cytosol] + Lactose [cytosol]

26. L lactate reversible transport via proton symport
   H+ [extracellular space] + L-Lactate [extracellular space] <=> H+ [cytosol] + L-Lactate [cytosol]
   Genes: WP_085078018.1 or WP_085078509.1

27. Sodium proton antiporter  HNA is 11
   Sodium [cytosol] + H+ [extracellular space] => H+ [cytosol] + Sodium [extracellular space]
   Genes: WP_085076936.1 or WP_085078025.1 or WP_085080961.1

28. Ammonia reversible transport
   Ammonium [extracellular space] <=> Ammonium [cytosol]
   Genes: WP_085077229.1 (can also be spontaneous)

29. NO transport (diffusion)
   Nitric oxide [extracellular space] <=> Nitric oxide [cytosol]

30. O2 transport  diffusion
   O2 [extracellular space] <=> O2 [cytosol]
   Genes: none (spontaneous)

31. Ornithine transport via diffusion
   Ornithine [extracellular space] <=> Ornithine [cytosol]
   Genes: WP_085080098.1

32. L proline reversible transport via proton symport
   H+ [extracellular space] + L-Proline [extracellular space] <=> H+ [cytosol] + L-Proline [cytosol]
   Genes: WP_085080718.1

33. Pyruvate transport in via proton symport
   H+ [extracellular space] + Pyruvate [extracellular space] <=> H+ [cytosol] + Pyruvate [cytosol]
   Genes: WP_085078509.1

34. Spermidine transport out via proton antiport
   Spermidine [cytosol] + H+ [extracellular space] => H+ [cytosol] + Spermidine [extracellular space]

35. Xanthosine transport in via proton symport
   H+ [extracellular space] + Xanthosine [extracellular space] <=> H+ [cytosol] + Xanthosine [cytosol]
   Genes: WP_085080553.1